EMBL GEMs Pacificimonas flava JLT2015: Membrane Lipid Metabolism
Organism: Pacificimonas flava JLT2015
54 reactions and 27 genes.
The model file names no subsystems; reactions are grouped by the subsystem or pathway that their identifiers have in BiGG, VMH, KEGG or MetaCyc, so a group may be only a fragment of its pathway.

1. Acyl-CoA dehydrogenase (butanoyl-CoA) (ACOAD1f), EC 1.3.99.3
   Butanoyl-CoA + FAD ⇌ Crotonoyl-CoA + FADH2  (cytosol)
   Genes: WP_008602021.1 or WP_008602547.1 or WP_008602865.1 or WP_008603577.1

2. 3-hydroxyacyl-CoA dehydratase (3-hydroxybutanoyl-CoA) (ECOAH1), EC 4.2.1.55
   (S)-3-Hydroxybutanoyl-CoA ⇌ Crotonoyl-CoA + H2O  (cytosol)
   Genes: WP_008600322.1 or WP_008602014.1 or WP_008602048.1 or WP_008603579.1 or WP_038283293.1

3. Acyl-CoA dehydrogenase (hexanoyl-CoA) (ACOAD2f), EC 1.3.99.3
   FAD + Hexanoyl-CoA (n-C6:0CoA) ⇌ FADH2 + Trans-Hex-2-enoyl-CoA  (cytosol)
   Genes: WP_008602021.1 or WP_008602547.1 or WP_008602865.1 or WP_008603577.1

4. 3-hydroxyacyl-CoA dehydratase (3-hydroxyhexanoyl-CoA) (ECOAH2), EC 4.2.1.74
   (S)-3-Hydroxyhexanoyl-CoA ⇌ H2O + Trans-Hex-2-enoyl-CoA  (cytosol)
   Genes: WP_008600322.1 or WP_008602048.1 or WP_008603579.1 or WP_038283293.1

5. Acyl-CoA dehydrogenase (octanoyl-CoA) (ACOAD3f), EC 1.3.99.3
   FAD + Octanoyl-CoA (n-C8:0CoA) ⇌ FADH2 + Trans-Oct-2-enoyl-CoA  (cytosol)
   Genes: WP_008602021.1 or WP_008602547.1 or WP_008602865.1 or WP_008603577.1

6. 3-hydroxyacyl-CoA dehydratase (3-hydroxyoctanoyl-CoA) (ECOAH3), EC 4.2.1.74
   (S)-3-Hydroxyoctanoyl-CoA ⇌ H2O + Trans-Oct-2-enoyl-CoA  (cytosol)
   Genes: WP_008600322.1 or WP_008602048.1 or WP_008603579.1 or WP_038283293.1

7. Acyl-CoA dehydrogenase (dodecanoyl-CoA) (ACOAD5f), EC 1.3.99.3
   Dodecanoyl-CoA (n-C12:0CoA) + FAD → Trans-Dodec-2-enoyl-CoA + FADH2  (cytosol)
   Genes: WP_008602021.1 or WP_008602547.1 or WP_008602865.1 or WP_008603577.1

8. 3-hydroxyacyl-CoA dehydratase (3-hydroxydodecanoyl-CoA) (ECOAH5), EC 4.2.1.74
   (S)-3-Hydroxydodecanoyl-CoA ⇌ Trans-Dodec-2-enoyl-CoA + H2O  (cytosol)
   Genes: WP_008600322.1 or WP_008602048.1 or WP_008603579.1 or WP_038283293.1

9. Acyl-CoA dehydrogenase (tetradecanoyl-CoA) (ACOAD6f), EC 1.3.99.3
   FAD + Tetradecanoyl-CoA (n-C14:0CoA) ⇌ FADH2 + Trans-Tetradec-2-enoyl-CoA  (cytosol)
   Genes: WP_008602021.1 or WP_008602547.1 or WP_008602865.1 or WP_008603577.1

10. 3-cis-2-trans-enoyl-CoA isomerase (CTECOAI6), EC 5.3.3.8
   Tetradecenoyl-CoA (n-C14:1CoA) ⇌ Trans-Tetradec-2-enoyl-CoA  (cytosol)
   Genes: WP_008600322.1 or WP_008602048.1 or WP_038283293.1 or WP_078056074.1

11. 3-hydroxyacyl-CoA dehydratase (3-hydroxytetradecanoyl-CoA) (ECOAH6), EC 4.2.1.74
   (S)-3-Hydroxytetradecanoyl-CoA ⇌ H2O + Trans-Tetradec-2-enoyl-CoA  (cytosol)
   Genes: WP_008600322.1 or WP_008602048.1 or WP_008603579.1 or WP_038283293.1

12. Acyl-CoA dehydrogenase (octadecanoyl-CoA) (ACOAD8f)
   FAD + Stearoyl-CoA (n-C18:0CoA) ⇌ FADH2 + Trans-Octadec-2-enoyl-CoA  (cytosol)
   Genes: WP_008602021.1 or WP_008602547.1 or WP_008602865.1 or WP_008603577.1

13. 3-cis-2-trans-enoyl-CoA isomerase (CTECOAI8), EC 5.3.3.8
   Octadecenoyl-CoA (n-C18:1CoA) ⇌ Trans-Octadec-2-enoyl-CoA  (cytosol)
   Genes: WP_008600322.1 or WP_008602048.1 or WP_038283293.1 or WP_078056074.1

14. 3-hydroxyacyl-CoA dehydratase (3-hydroxyoctadecanoyl-CoA) (ECOAH8), EC 4.2.1.134
   (S)-3-Hydroxyoctadecanoyl-CoA ⇌ H2O + Trans-Octadec-2-enoyl-CoA  (cytosol)
   Genes: WP_008600322.1 or WP_008602048.1 or WP_038283293.1

15. 3-cis-2-trans-enoyl-CoA isomerase (CTECOAI7), EC 5.3.3.8
   Hexadecenoyl-CoA (n-C16:1CoA) ⇌ Trans-Hexadec-2-enoyl-CoA  (cytosol)
   Genes: WP_008600322.1 or WP_008602048.1 or WP_038283293.1 or WP_078056074.1

16. Acyl-CoA dehydrogenase (hexadecanoyl-CoA) (ACOAD7f), EC 1.3.99.3
   FAD + Palmitoyl-CoA (n-C16:0CoA) ⇌ FADH2 + Trans-Hexadec-2-enoyl-CoA  (cytosol)
   Genes: WP_008602021.1 or WP_008602547.1 or WP_008602865.1 or WP_008603577.1

17. 3-hydroxyacyl-CoA dehydratase (3-hydroxyhexadecanoyl-CoA) (ECOAH7), EC 4.2.1.74
   (S)-3-Hydroxyhexadecanoyl-CoA ⇌ H2O + Trans-Hexadec-2-enoyl-CoA  (cytosol)
   Genes: WP_008600322.1 or WP_008602048.1 or WP_008603579.1 or WP_038283293.1

18. Acetyl-CoA C-acetyltransferase (ACACT1r), EC 2.3.1.9
   2 Acetyl-CoA ⇌ Acetoacetyl-CoA + CoA  (cytosol)
   Genes: WP_008601339.1 or WP_008602544.1 or WP_008603601.1

19. 3-hydroxyacyl-CoA dehydrogenase (acetoacetyl-CoA) (HACD1), EC 1.1.1.35
   Acetoacetyl-CoA + H+ + NADH ⇌ (S)-3-Hydroxybutanoyl-CoA + NAD+  (cytosol)
   Genes: WP_038281773.1

20. 3-hydroxyacyl-CoA dehydrogenase (acetoacetyl-CoA) (HACD1i), EC 1.1.1.35
   (S)-3-Hydroxybutanoyl-CoA + NAD+ → Acetoacetyl-CoA + H+ + NADH  (cytosol)
   Genes: WP_008601375.1 or WP_008602014.1 or WP_078056074.1

21. 3-ketoacyl-CoA thiolase (KAT1), EC 2.3.1.9
   Acetoacetyl-CoA + CoA → 2 Acetyl-CoA  (cytosol)
   Genes: WP_038282040.1

22. Acetyl-CoA C-acyltransferase (butanoyl-CoA) (r) (ACACT2r), EC 2.3.1.9
   Acetyl-CoA + Butanoyl-CoA ⇌ 3-Oxohexanoyl-CoA + CoA  (cytosol)
   Genes: WP_008602544.1

23. 3-hydroxyacyl-CoA dehydrogenase (3-oxohexanoyl-CoA) (HACD2), EC 1.1.1.35
   3-Oxohexanoyl-CoA + H+ + NADH ⇌ (S)-3-Hydroxyhexanoyl-CoA + NAD+  (cytosol)
   Genes: WP_038281773.1

24. 3-hydroxyacyl-CoA dehydrogenase (3-oxohexanoyl-CoA) (HACD2i), EC 1.1.1.35
   (S)-3-Hydroxyhexanoyl-CoA + NAD+ → 3-Oxohexanoyl-CoA + H+ + NADH  (cytosol)
   Genes: WP_008601375.1 or WP_078056074.1

25. Acetyl-CoA C-acyltransferase (hexanoyl-CoA) (r) (ACACT3r), EC 2.3.1.9
   Acetyl-CoA + Hexanoyl-CoA (n-C6:0CoA) ⇌ 3-Oxooctanoyl-CoA + CoA  (cytosol)
   Genes: WP_008602544.1

26. 3-hydroxyacyl-CoA dehydrogenase (3-oxooctanoyl-CoA) (HACD3), EC 1.1.1.35
   3-Oxooctanoyl-CoA + H+ + NADH ⇌ (S)-3-Hydroxyoctanoyl-CoA + NAD+  (cytosol)
   Genes: WP_038281773.1

27. 3-hydroxyacyl-CoA dehydrogenase (3-oxooctanoyl-CoA) (HACD3i), EC 1.1.1.35
   (S)-3-Hydroxyoctanoyl-CoA + NAD+ → 3-Oxooctanoyl-CoA + H+ + NADH  (cytosol)
   Genes: WP_008601375.1 or WP_078056074.1

28. Acetyl-CoA C-acyltransferase (octanoyl-CoA) (r) (ACACT4r), EC 2.3.1.9
   Acetyl-CoA + Octanoyl-CoA (n-C8:0CoA) ⇌ 3-Oxodecanoyl-CoA + CoA  (cytosol)
   Genes: WP_008602544.1

29. 3-hydroxyacyl-CoA dehydrogenase (3-oxodecanoyl-CoA) (HACD4), EC 1.1.1.35
   3-Oxodecanoyl-CoA + H+ + NADH ⇌ (S)-3-Hydroxydecanoyl-CoA + NAD+  (cytosol)
   Genes: WP_038281773.1

30. 3-hydroxyacyl-CoA dehydratase (3-hydroxydecanoyl-CoA) (ECOAH4), EC 4.2.1.74
   (S)-3-Hydroxydecanoyl-CoA ⇌ Trans-Dec-2-enoyl-CoA + H2O  (cytosol)
   Genes: WP_008600322.1 or WP_008602048.1 or WP_008603579.1 or WP_038283293.1

31. Acyl-CoA dehydrogenase (decanoyl-CoA) (ACOAD4f), EC 1.3.99.3
   Decanoyl-CoA (n-C10:0CoA) + FAD ⇌ Trans-Dec-2-enoyl-CoA + FADH2  (cytosol)
   Genes: WP_008602021.1 or WP_008602547.1 or WP_008602865.1 or WP_008603577.1

32. 3-hydroxyacyl-CoA dehydrogenase (3-oxodecanoyl-CoA) (HACD4i), EC 1.1.1.35
   (S)-3-Hydroxydecanoyl-CoA + NAD+ → 3-Oxodecanoyl-CoA + H+ + NADH  (cytosol)
   Genes: WP_008601375.1 or WP_078056074.1

33. Acetyl-CoA C-acyltransferase (dodecanoyl-CoA) (r) (ACACT6r), EC 2.3.1.9
   Acetyl-CoA + Dodecanoyl-CoA (n-C12:0CoA) ⇌ 3-Oxotetradecanoyl-CoA + CoA  (cytosol)
   Genes: WP_008602544.1

34. 3-hydroxyacyl-CoA dehydrogenase (3-oxotetradecanoyl-CoA) (HACD6), EC 1.1.1.35
   3-Oxotetradecanoyl-CoA + H+ + NADH ⇌ (S)-3-Hydroxytetradecanoyl-CoA + NAD+  (cytosol)
   Genes: WP_038281773.1

35. 3-hydroxyacyl-CoA dehydrogenase (3-oxotetradecanoyl-CoA) (HACD6i), EC 1.1.1.35
   (S)-3-Hydroxytetradecanoyl-CoA + NAD+ → 3-Oxotetradecanoyl-CoA + H+ + NADH  (cytosol)
   Genes: WP_008601375.1 or WP_078056074.1

36. Acetyl-CoA C-acyltransferase (tetradecanoyl-CoA) (r) (ACACT7r), EC 2.3.1.9
   Acetyl-CoA + Tetradecanoyl-CoA (n-C14:0CoA) ⇌ 3-Oxohexadecanoyl-CoA + CoA  (cytosol)
   Genes: WP_008602544.1

37. 3-hydroxyacyl-CoA dehydrogenase (3-oxohexadecanoyl-CoA) (HACD7), EC 1.1.1.35
   3-Oxohexadecanoyl-CoA + H+ + NADH ⇌ (S)-3-Hydroxyhexadecanoyl-CoA + NAD+  (cytosol)
   Genes: WP_038281773.1

38. 3-hydroxyacyl-CoA dehydrogenase (3-oxohexadecanoyl-CoA) (HACD7i), EC 1.1.1.35
   (S)-3-Hydroxyhexadecanoyl-CoA + NAD+ → 3-Oxohexadecanoyl-CoA + H+ + NADH  (cytosol)
   Genes: WP_008601375.1 or WP_078056074.1

39. Acetyl-CoA acyltransferase (hexadecanoyl-CoA), (r) (ACACT8r)
   3-Oxooctadecanoyl-CoA + CoA ⇌ Acetyl-CoA + Palmitoyl-CoA (n-C16:0CoA)  (cytosol)
   Genes: WP_008602544.1

40. Acetyl-CoA carboxylase (ACCOAC), EC 6.4.1.2
   Acetyl-CoA + ATP + Bicarbonate → ADP + H+ + Malonyl-CoA + Phosphate  (cytosol)
   Genes: WP_008600674.1 and WP_008601298.1 and WP_008601300.1 and WP_008602260.1

41. Malonyl-CoA-ACP transacylase (MCOATA), EC 2.3.1.86
   Acyl carrier protein + Malonyl-CoA ⇌ CoA + Malonyl-[acyl-carrier protein]  (cytosol)
   Genes: WP_008603987.1

42. Fatty acid biosynthesis (n-C12:0) (C120SN)
   Acetoacetyl-ACP + 14 H+ + 4 Malonyl-[acyl-carrier protein] + 10 NADPH → 4 Acyl carrier protein + 4 CO2 + Dodecanoyl-ACP (n-C12:0ACP) + 5 H2O + 10 NADP+  (cytosol)
   Genes: WP_008599941.1 and WP_008600408.1 and WP_008601745.1 and WP_008603986.1

43. Acetyl-CoA ACP transacylase (ACOATA), EC 2.3.1.86
   Acyl carrier protein + Acetyl-CoA ⇌ Acetyl-ACP + CoA  (cytosol)
   Genes: WP_008600408.1 or WP_038282932.1 or (WP_008600411.1 and WP_038282932.1)

44. Beta-ketoacyl-ACP synthase (KAS14), EC 2.3.1.86
   Acetyl-ACP + H+ + Malonyl-[acyl-carrier protein] → Acyl carrier protein + Acetoacetyl-ACP + CO2  (cytosol)
   Genes: WP_008600408.1 or WP_038282932.1

45. Fatty acid biosynthesis (n-C14:0) (C140SN)
   Acetoacetyl-ACP + 17 H+ + 5 Malonyl-[acyl-carrier protein] + 12 NADPH → 5 Acyl carrier protein + 5 CO2 + 6 H2O + Myristoyl-ACP (n-C14:0ACP) + 12 NADP+  (cytosol)
   Genes: WP_008599941.1 and WP_008600408.1 and WP_008601745.1 and WP_008603986.1

46. Fatty acid biosynthesis (n-C16:0) (C160SN)
   Acetoacetyl-ACP + 20 H+ + 6 Malonyl-[acyl-carrier protein] + 14 NADPH → 6 Acyl carrier protein + 6 CO2 + 7 H2O + 14 NADP+ + Palmitoyl-ACP (n-C16:0ACP)  (cytosol)
   Genes: WP_008599941.1 and WP_008600408.1 and WP_008601745.1 and WP_008603986.1

47. 3-hydroxy-myristoyl-ACP synthesis (KAS16)
   Dodecanoyl-ACP (n-C12:0ACP) + 2 H+ + Malonyl-[acyl-carrier protein] + NADPH → (R)-3-Hydroxytetradecanoyl-[acyl-carrier protein] + Acyl carrier protein + CO2 + NADP+  (cytosol)
   Genes: WP_008600408.1 and WP_008603986.1

48. Beta-ketoacyl-ACP synthase (2) (KAS15), EC 2.3.1.180
   Acetyl-CoA + H+ + Malonyl-[acyl-carrier protein] → Acetoacetyl-ACP + CO2 + CoA  (cytosol)
   Genes: WP_008600408.1 or WP_038282932.1

49. Malonyl-ACP decarboxylase (MACPD), EC 4.1.1.87
   H+ + Malonyl-[acyl-carrier protein] → Acetyl-ACP + CO2  (cytosol)
   Genes: WP_008600408.1 or WP_038282932.1

50. Acetyl-CoA C-acyltransferase (decanoyl-CoA) (r) (ACACT5r), EC 2.3.1.9
   3-Oxododecanoyl-CoA + CoA → Acetyl-CoA + Decanoyl-CoA (n-C10:0CoA)  (cytosol)
   Genes: WP_008602544.1

51. 3-hydroxyacyl-CoA dehydrogenase (3-oxododecanoyl-CoA) (HACD5), EC 1.1.1.35
   3-Oxododecanoyl-CoA + H+ + NADH ⇌ (S)-3-Hydroxydodecanoyl-CoA + NAD+  (cytosol)
   Genes: WP_038281773.1

52. 3-hydroxyacyl-CoA dehydrogenase (3-oxododecanoyl-CoA) (HACD5i), EC 1.1.1.35
   (S)-3-Hydroxydodecanoyl-CoA + NAD+ → 3-Oxododecanoyl-CoA + H+ + NADH  (cytosol)
   Genes: WP_008601375.1 or WP_078056074.1

53. 3-hydroxyacyl-CoA dehydrogenase (3-oxooctadecanoyl-CoA), peroxisomal (HACD8), EC 1.1.1.35
   3-Oxooctadecanoyl-CoA + H+ + NADH ⇌ (S)-3-Hydroxyoctadecanoyl-CoA + NAD+  (cytosol)
   Genes: WP_038281773.1

54. 3-hydroxyacyl-CoA dehydrogenase (3-oxooctadecanoyl-CoA) (HACD8i), EC 1.1.1.35
   (S)-3-Hydroxyoctadecanoyl-CoA + NAD+ → 3-Oxooctadecanoyl-CoA + H+ + NADH  (cytosol)
   Genes: WP_078056074.1